L-tyrosine biosynthesis in Planococcus halocryophilus

Class: Amino-acid biosynthesis. Proteins placed by automatic annotation (unreviewed entries).

Sub-pathway: (4-hydroxyphenyl)pyruvate from prephenate (NAD(+) route)
Step 1 of 1: prephenate dehydrogenase (EC 1.3.1.12). Genes: BBI08_05835 (A0A1C7DPW6)
  prephenate + NAD(+) = 3-(4-hydroxyphenyl)pyruvate + CO2 + NADH [RHEA:13869]
